EMBL GEMs Desulfurobacterium thermolithotrophum DSM 11699: Transport, extracellular
Organism: Desulfurobacterium thermolithotrophum DSM 11699
18 reactions and 9 genes.
The model file names no subsystems; reactions are grouped by the subsystem or pathway that their identifiers have in BiGG, VMH, KEGG or MetaCyc, so a group may be only a fragment of its pathway.

1. 4 aminobutyrate reversible transport in via proton symport (ABUTt2r)
   4-Aminobutanoate [extracellular space] + H+ [extracellular space] ⇌ 4-Aminobutanoate [cytosol] + H+ [cytosol]

2. Acetaldehyde reversible transport (ACALDt)
   Acetaldehyde [extracellular space] ⇌ Acetaldehyde [cytosol]
   Genes: none (spontaneous)

3. Benzoate transport (diffusion) (BZt)
   Benzoate [extracellular space] ⇌ Benzoate [cytosol]
   Genes: none (spontaneous)

4. CO2 transporter via diffusion (CO2t)
   CO2 [extracellular space] ⇌ CO2 [cytosol]
   Genes: none (spontaneous)

5. Deoxyadenosine transport in via proton symport (DADNt2)
   Deoxyadenosine [extracellular space] + H+ [extracellular space] → Deoxyadenosine [cytosol] + H+ [cytosol]

6. Deoxyguanosine transport in via proton symport (DGSNt2)
   Deoxyguanosine [extracellular space] + H+ [extracellular space] → Deoxyguanosine [cytosol] + H+ [cytosol]

7. D lactate transport via proton symport (D_LACt2)
   H+ [extracellular space] + D-Lactate [extracellular space] ⇌ H+ [cytosol] + D-Lactate [cytosol]
   Genes: WP_013638667.1

8. Glutathione transport (GTHRDt2)
   Reduced glutathione [extracellular space] → Reduced glutathione [cytosol]

9. H2O transport via diffusion (H2Ot)
   H2O [extracellular space] ⇌ H2O [cytosol]
   Genes: none (spontaneous)

10. H2St
   Hydrogen sulfide [extracellular space] ⇌ Hydrogen sulfide [cytosol]
   Genes: none (spontaneous)

11. Potassium reversible transport  via proton symport (Kt2r)
   H+ [extracellular space] + Potassium [extracellular space] → H+ [cytosol] + Potassium [cytosol]
   Genes: WP_013638511.1 or WP_013638543.1 or WP_013638885.1

12. L lactate reversible transport via proton symport (L_LACt2r)
   H+ [extracellular space] + L-Lactate [extracellular space] ⇌ H+ [cytosol] + L-Lactate [cytosol]
   Genes: WP_013638667.1

13. Sodium proton antiporter  HNA is 11 (NAt3_1)
   Sodium [cytosol] + H+ [extracellular space] → H+ [cytosol] + Sodium [extracellular space]
   Genes: WP_013638244.1 or WP_013638544.1

14. Ammonia reversible transport (NH4t)
   Ammonium [extracellular space] ⇌ Ammonium [cytosol]
   Genes: WP_013637649.1 (can also be spontaneous)

15. O2 transport  diffusion (O2t)
   O2 [extracellular space] ⇌ O2 [cytosol]
   Genes: none (spontaneous)

16. Phosphate reversible transport via symport (PIt2r)
   H+ [extracellular space] + Phosphate [extracellular space] ⇌ H+ [cytosol] + Phosphate [cytosol]
   Genes: WP_013638032.1

17. SO4t4 2 (SO4t4_2)
   2 Sodium [extracellular space] + Sulfate [extracellular space] → 2 Sodium [cytosol] + Sulfate [cytosol]
   Genes: WP_013638799.1

18. Spermidine transport out via proton antiport (SPMDt3)
   Spermidine [cytosol] + H+ [extracellular space] → H+ [cytosol] + Spermidine [extracellular space]